A KEGG organism pathway
Organism: Salmonella sp. SSDFZ69 (Prokaryotes > Bacteria > Enterobacteria > Salmonella)
Projected from a reference pathway through KEGG orthologs, so not all of it need apply to this organism.

[Reaction sequence 1]
1) 5-Phospho-alpha-D-ribose 1-diphosphate + L-Glutamine => 5-Phosphoribosylamine. 5-Phosphoribosylamine + Diphosphate + L-Glutamate <=> L-Glutamine + 5-Phospho-alpha-D-ribose 1-diphosphate + H2O (R01072, EC 2.4.2.14). Catalysed by amidophosphoribosyltransferase: EOS98_07200.
2) 5-Phosphoribosylamine => 5'-Phosphoribosylglycinamide. ATP + 5-Phosphoribosylamine + Glycine <=> ADP + Orthophosphate + 5'-Phosphoribosylglycinamide (R04144, EC 6.3.4.13). Catalysed by phosphoribosylamine---glycine ligase: purD (EOS98_21455).
3) 5'-Phosphoribosylglycinamide => 5'-Phosphoribosyl-N-formylglycinamide. 10-Formyltetrahydrofolate + 5'-Phosphoribosylglycinamide <=> Tetrahydrofolate + 5'-Phosphoribosyl-N-formylglycinamide (R04325, EC 2.1.2.2). Catalysed by phosphoribosylglycinamide formyltransferase 1: EOS98_06450. Alternatively: Formate + ATP + 5'-Phosphoribosylglycinamide <=> ADP + Orthophosphate + 5'-Phosphoribosyl-N-formylglycinamide (R06974, EC 6.3.1.21). Catalysed by phosphoribosylglycinamide formyltransferase 2: EOS98_09695.
4) 5'-Phosphoribosyl-N-formylglycinamide => 2-(Formamido)-N1-(5'-phosphoribosyl)acetamidine. ATP + 5'-Phosphoribosyl-N-formylglycinamide + L-Glutamine + H2O <=> ADP + Orthophosphate + 2-(Formamido)-N1-(5'-phosphoribosyl)acetamidine + L-Glutamate (R04463, EC 6.3.5.3). Catalysed by phosphoribosylformylglycinamidine synthase: EOS98_06120.
5) 2-(Formamido)-N1-(5'-phosphoribosyl)acetamidine => Aminoimidazole ribotide. ATP + 2-(Formamido)-N1-(5'-phosphoribosyl)acetamidine <=> ADP + Orthophosphate + Aminoimidazole ribotide (R04208, EC 6.3.3.1). Catalysed by phosphoribosylformylglycinamidine cyclo-ligase: EOS98_06455.
6) Aminoimidazole ribotide => 5-Carboxyamino-1-(5-phospho-D-ribosyl)imidazole. ATP + Aminoimidazole ribotide + HCO3- <=> ADP + Orthophosphate + 5-Carboxyamino-1-(5-phospho-D-ribosyl)imidazole (R07404, EC 6.3.4.18). Catalysed by 5-(carboxyamino)imidazole ribonucleotide synthase: EOS98_16435.
7) 5-Carboxyamino-1-(5-phospho-D-ribosyl)imidazole <=> 1-(5-Phospho-D-ribosyl)-5-amino-4-imidazolecarboxylate (R07405, EC 5.4.99.18). Catalysed by 5-(carboxyamino)imidazole ribonucleotide mutase: purE (EOS98_16430).
8) 1-(5-Phospho-D-ribosyl)-5-amino-4-imidazolecarboxylate <=> 1-(5'-Phosphoribosyl)-5-amino-4-(N-succinocarboxamide)-imidazole. ATP + 1-(5-Phospho-D-ribosyl)-5-amino-4-imidazolecarboxylate + L-Aspartate <=> ADP + Orthophosphate + 1-(5'-Phosphoribosyl)-5-amino-4-(N-succinocarboxamide)-imidazole (R04591, EC 6.3.2.6). Catalysed by phosphoribosylaminoimidazole-succinocarboxamide synthase: EOS98_06530.
9) 1-(5'-Phosphoribosyl)-5-amino-4-(N-succinocarboxamide)-imidazole <=> 1-(5'-Phosphoribosyl)-5-amino-4-imidazolecarboxamide. 1-(5'-Phosphoribosyl)-5-amino-4-(N-succinocarboxamide)-imidazole <=> Fumarate + 1-(5'-Phosphoribosyl)-5-amino-4-imidazolecarboxamide (R04559, EC 4.3.2.2). Catalysed by adenylosuccinate lyase: EOS98_13390.
10) 1-(5'-Phosphoribosyl)-5-amino-4-imidazolecarboxamide => 1-(5'-Phosphoribosyl)-5-formamido-4-imidazolecarboxamide. 10-Formyltetrahydrofolate + 1-(5'-Phosphoribosyl)-5-amino-4-imidazolecarboxamide <=> Tetrahydrofolate + 1-(5'-Phosphoribosyl)-5-formamido-4-imidazolecarboxamide (R04560, EC 2.1.2.3). Catalysed by phosphoribosylaminoimidazolecarboxamide formyltransferase / IMP cyclohydrolase: purH (EOS98_21450).
11) 1-(5'-Phosphoribosyl)-5-formamido-4-imidazolecarboxamide <=> IMP. IMP + H2O <=> 1-(5'-Phosphoribosyl)-5-formamido-4-imidazolecarboxamide (R01127, EC 3.5.4.10). Catalysed by phosphoribosylaminoimidazolecarboxamide formyltransferase / IMP cyclohydrolase: purH.

[Reaction sequence 2]
1) IMP => Xanthosine 5'-phosphate. IMP + NAD+ + H2O <=> Xanthosine 5'-phosphate + NADH + H+ (R01130, EC 1.1.1.205). Catalysed by IMP dehydrogenase: guaB (EOS98_06395).
2) Xanthosine 5'-phosphate => GMP. ATP + Xanthosine 5'-phosphate + Ammonia <=> AMP + Diphosphate + GMP (R01230, EC 6.3.5.2). Catalysed by GMP synthase (glutamine-hydrolysing): EOS98_06400, EOS98_06780. Alternatively: ATP + Xanthosine 5'-phosphate + L-Glutamine + H2O <=> AMP + Diphosphate + GMP + L-Glutamate (R01231, EC 6.3.5.2). Catalysed by GMP synthase (glutamine-hydrolysing): EOS98_06400, EOS98_06780.
3) GMP <=> GDP. ATP + GMP <=> ADP + GDP (R00332, EC 2.7.4.8). Catalysed by guanylate kinase: EOS98_00525.
4) GDP <=> GTP. ATP + GDP <=> ADP + GTP (R00330, EC 2.7.4.6). Catalysed by nucleoside-diphosphate kinase: EOS98_06320.

[Reaction sequence 3]
1) IMP => N6-(1,2-Dicarboxyethyl)-AMP. GTP + IMP + L-Aspartate <=> GDP + Orthophosphate + N6-(1,2-Dicarboxyethyl)-AMP (R01135, EC 6.3.4.4). Catalysed by adenylosuccinate synthase: purA (EOS98_20415).
2) N6-(1,2-Dicarboxyethyl)-AMP => AMP. N6-(1,2-Dicarboxyethyl)-AMP <=> Fumarate + AMP (R01083, EC 4.3.2.2). Catalysed by adenylosuccinate lyase: EOS98_13390.
3) AMP <=> ADP. ATP + AMP <=> 2 ADP (R00127, EC 2.7.4.3). Catalysed by adenylate kinase: EOS98_16660.
4) ADP <=> ATP. ATP + NDP <=> ADP + Nucleoside triphosphate (R00331, EC 2.7.4.6). Catalysed by nucleoside-diphosphate kinase: EOS98_06320.

[Reaction sequence 4]
1) ADP => dADP. dADP + Thioredoxin disulfide + H2O <=> Thioredoxin + ADP (R02017, EC 1.17.4.1). Catalysed by ribonucleoside-diphosphate reductase alpha chain: EOS98_07640, nrdE (EOS98_05490); ribonucleoside-diphosphate reductase beta chain: EOS98_07635, EOS98_05485.
2) dADP <=> dATP. ATP + dADP <=> ADP + dATP (R01137, EC 2.7.4.6). Catalysed by nucleoside-diphosphate kinase: EOS98_06320.
3) New starting compound: GDP => dGDP. dGDP + Thioredoxin disulfide + H2O <=> GDP + Thioredoxin (R02019, EC 1.17.4.1). Catalysed by ribonucleoside-diphosphate reductase alpha chain: EOS98_07640, nrdE; ribonucleoside-diphosphate reductase beta chain: EOS98_07635, EOS98_05485.
4) dGDP <=> dGTP. ATP + dGDP <=> ADP + dGTP (R01857, EC 2.7.4.6). Catalysed by nucleoside-diphosphate kinase: EOS98_06320.
5) New starting compound: CDP => dCDP. dCDP + Thioredoxin disulfide + H2O <=> Thioredoxin + CDP (R02024, EC 1.17.4.1). Catalysed by ribonucleoside-diphosphate reductase alpha chain: EOS98_07640, nrdE; ribonucleoside-diphosphate reductase beta chain: EOS98_07635, EOS98_05485.
6) dCDP => dCTP. ATP + dCDP <=> ADP + dCTP (R02326, EC 2.7.4.6). Catalysed by nucleoside-diphosphate kinase: EOS98_06320.
7) New starting compound: UDP => dUDP. dUDP + Thioredoxin disulfide + H2O <=> Thioredoxin + UDP (R02018, EC 1.17.4.1). Catalysed by ribonucleoside-diphosphate reductase alpha chain: EOS98_07640, nrdE; ribonucleoside-diphosphate reductase beta chain: EOS98_07635, EOS98_05485.
8) dUDP => dUTP. ATP + dUDP <=> ADP + dUTP (R02331, EC 2.7.4.6). Catalysed by nucleoside-diphosphate kinase: EOS98_06320.

[Reaction sequence 5 (genes listed for only part of it)]
1) AMP => IMP. Reaction R00181. No gene is listed for this step.
2) IMP => Inosine. IMP + H2O <=> Inosine + Orthophosphate (R01126, EC 3.1.3.5, 3.1.3.-). Catalysed by 5'-nucleotidase: EOS98_15715; 5'/3'-nucleotidase: surE (EOS98_04860); 5'-nucleotidase / UDP-sugar diphosphatase: EOS98_16625; GMP/IMP 5'-nucleotidase: EOS98_01795.
3) From the substrate of step 1: AMP => Adenosine. AMP + H2O <=> Adenosine + Orthophosphate (R00183, EC 3.1.3.5). Catalysed by 5'-nucleotidase: EOS98_15715; 5'/3'-nucleotidase: surE; 5'-nucleotidase / UDP-sugar diphosphatase: EOS98_16625.
4) Adenosine => Inosine. Adenosine + H2O <=> Inosine + Ammonia (R01560, EC 3.5.4.4). Catalysed by adenosine deaminase: EOS98_12140; purine-nucleoside/S-methyl-5'-thioadenosine phosphorylase / adenosine deaminase: pgeF (EOS98_05885).
5) Inosine <=> Hypoxanthine. Inosine + Orthophosphate <=> Hypoxanthine + alpha-D-Ribose 1-phosphate (R01863, EC 2.4.2.1). Catalysed by purine-nucleoside phosphorylase: xapA (EOS98_06855); purine-nucleoside phosphorylase: deoD (EOS98_19400); purine-nucleoside/S-methyl-5'-thioadenosine phosphorylase / adenosine deaminase: pgeF; purine/pyrimidine-nucleoside phosphorylase: ppnP (EOS98_17150).
6) Hypoxanthine => Xanthine. Reaction R01768 or R01769. No gene is listed for this step.
7) Xanthine => Urate. Reaction R02103 or R02107. No gene is listed for this step.

[Reaction sequence 6 (genes listed for only part of it)]
1) GMP => Guanosine. GMP + H2O <=> Guanosine + Orthophosphate (R01227, EC 3.1.3.5, 3.1.3.-). Catalysed by 5'-nucleotidase: EOS98_15715; 5'/3'-nucleotidase: surE; 5'-nucleotidase / UDP-sugar diphosphatase: EOS98_16625; GMP/IMP 5'-nucleotidase: EOS98_01795.
2) Guanosine <=> Guanine. Guanosine + Orthophosphate <=> Guanine + alpha-D-Ribose 1-phosphate (R02147, EC 2.4.2.1). Catalysed by purine-nucleoside phosphorylase: xapA; purine-nucleoside phosphorylase: deoD; purine-nucleoside/S-methyl-5'-thioadenosine phosphorylase / adenosine deaminase: pgeF; purine/pyrimidine-nucleoside phosphorylase: ppnP.
3) Guanine => Xanthine. Reaction R01676. No gene is listed for this step.
4) Xanthine => Urate. Reaction R02103 or R02107. No gene is listed for this step.

[Further reactions]
- 5-Hydroxyisourate => 5-Hydroxy-2-oxo-4-ureido-2,5-dihydro-1H-imidazole-5-carboxylate. 5-Hydroxyisourate + H2O <=> 5-Hydroxy-2-oxo-4-ureido-2,5-dihydro-1H-imidazole-5-carboxylate (R06601, EC 3.5.2.17). Catalysed by 5-hydroxyisourate hydrolase: EOS98_14135.
- (S)-Allantoin <=> Allantoate. (S)-Allantoin + H2O <=> Allantoate (R02425, EC 3.5.2.5). Catalysed by allantoinase: allB (EOS98_16485).
- D-Ribose 5-phosphate => 5-Phospho-alpha-D-ribose 1-diphosphate. ATP + D-Ribose 5-phosphate <=> AMP + 5-Phospho-alpha-D-ribose 1-diphosphate (R01049, EC 2.7.6.1). Catalysed by ribose-phosphate pyrophosphokinase: EOS98_10325.
- 1-(5'-Phosphoribosyl)-5-amino-4-imidazolecarboxamide <=> 5-Amino-4-imidazolecarboxyamide. 1-(5'-Phosphoribosyl)-5-amino-4-imidazolecarboxamide + Diphosphate <=> 5-Amino-4-imidazolecarboxyamide + 5-Phospho-alpha-D-ribose 1-diphosphate (R04378, EC 2.4.2.7). Catalysed by adenine phosphoribosyltransferase: EOS98_16685.
- AMP => Adenine. AMP + H2O <=> Adenine + D-Ribose 5-phosphate (R00182, EC 3.2.2.4). Catalysed by AMP nucleosidase: EOS98_09060; pyrimidine/purine-5'-nucleotide nucleosidase: EOS98_04590.
- Hypoxanthine => IMP. IMP + Diphosphate <=> Hypoxanthine + 5-Phospho-alpha-D-ribose 1-diphosphate (R01132, EC 2.4.2.8). Catalysed by hypoxanthine phosphoribosyltransferase: EOS98_18360.
- Adenine <=> Deoxyadenosine. Deoxyadenosine + Orthophosphate <=> Adenine + 2-Deoxy-D-ribose 1-phosphate (R02557, EC 2.4.2.1). Catalysed by purine-nucleoside phosphorylase: xapA; purine-nucleoside phosphorylase: deoD.
- dAMP <=> dADP. ATP + dAMP <=> ADP + dADP (R01547, EC 2.7.4.3). Catalysed by adenylate kinase: EOS98_16660.
- dAMP <=> Deoxyadenosine. dAMP + H2O <=> Deoxyadenosine + Orthophosphate (R02088, EC 3.1.3.5, 3.1.3.89). Catalysed by 5'-nucleotidase: EOS98_15715; 5'/3'-nucleotidase: surE; 5'-deoxynucleotidase: EOS98_07370; 5'-nucleotidase / UDP-sugar diphosphatase: EOS98_16625.
- Deoxyadenosine => Deoxyinosine. Deoxyadenosine + H2O <=> Deoxyinosine + Ammonia (R02556, EC 3.5.4.4). Catalysed by adenosine deaminase: EOS98_12140.
- Deoxyinosine <=> Hypoxanthine. Deoxyinosine + Orthophosphate <=> Hypoxanthine + 2-Deoxy-D-ribose 1-phosphate (R02748, EC 2.4.2.1). Catalysed by purine-nucleoside phosphorylase: xapA; purine-nucleoside phosphorylase: deoD.
- AMP <=> Adenine. AMP + Diphosphate <=> Adenine + 5-Phospho-alpha-D-ribose 1-diphosphate (R00190, EC 2.4.2.7). Catalysed by adenine phosphoribosyltransferase: EOS98_16685.
- Inosine <=> IMP. ATP + Inosine <=> ADP + IMP (R01131, EC 2.7.1.73). Catalysed by inosine kinase: EOS98_16640.
- Adenosine <=> Adenine. Adenosine + Orthophosphate <=> Adenine + alpha-D-Ribose 1-phosphate (R01561, EC 2.4.2.1). Catalysed by purine-nucleoside phosphorylase: xapA; purine-nucleoside phosphorylase: deoD; purine-nucleoside/S-methyl-5'-thioadenosine phosphorylase / adenosine deaminase: pgeF; purine/pyrimidine-nucleoside phosphorylase: ppnP.
- Xanthine => Xanthosine 5'-phosphate. Xanthosine 5'-phosphate + Diphosphate <=> Xanthine + 5-Phospho-alpha-D-ribose 1-diphosphate (R02142, EC 2.4.2.22, 2.4.2.8). Catalysed by hypoxanthine phosphoribosyltransferase: EOS98_18360; xanthine phosphoribosyltransferase: EOS98_17530.
- Xanthosine 5'-phosphate => Xanthosine. Xanthosine 5'-phosphate + H2O <=> Xanthosine + Orthophosphate (R02719, EC 3.1.3.5). Catalysed by 5'-nucleotidase: EOS98_15715; 5'/3'-nucleotidase: surE; 5'-nucleotidase / UDP-sugar diphosphatase: EOS98_16625.
- Xanthosine <=> Xanthine. Xanthosine + Orthophosphate <=> Xanthine + alpha-D-Ribose 1-phosphate (R02297, EC 2.4.2.1). Catalysed by purine-nucleoside phosphorylase: xapA; purine-nucleoside phosphorylase: deoD; purine/pyrimidine-nucleoside phosphorylase: ppnP.
- Allantoate => (S)-Ureidoglycine. Allantoate + H2O <=> (S)-Ureidoglycine + Ammonia + CO2 (R02423, EC 3.5.3.9). Catalysed by allantoate deiminase: allC (EOS98_16465).
- (S)-Ureidoglycine => (S)-Ureidoglycolate. (S)-Ureidoglycine + H2O <=> (S)-Ureidoglycolate + Ammonia (R05554, EC 3.5.3.26). Catalysed by (S)-ureidoglycine aminohydrolase: EOS98_16470.
- (S)-Ureidoglycolate <=> Urea + Glyoxylate. (S)-Ureidoglycolate <=> Glyoxylate + Urea (R00776, EC 4.3.2.3). Catalysed by ureidoglycolate lyase: EOS98_16520.
- (S)-Ureidoglycolate => Oxalureate. (S)-Ureidoglycolate + NAD+ <=> Oxalureate + NADH + H+ (R02935, EC 1.1.1.350). Catalysed by ureidoglycolate dehydrogenase (NAD+): EOS98_16460.
- Carbamoyl phosphate => HCO3- + Ammonia. ATP + Ammonia + HCO3- <=> ADP + Carbamoyl phosphate + H2O (R00150, EC 2.7.2.2). Catalysed by carbamate kinase: EOS98_16440, arcC (EOS98_19905).
- (S)-Ureidoglycolate => Oxalureate. (S)-Ureidoglycolate + NADP+ <=> Oxalureate + NADPH + H+ (R02936, EC 1.1.1.154). Catalysed by ureidoglycolate dehydrogenase (NAD+): EOS98_16460.
- P1,P4-Bis(5'-adenosyl)tetraphosphate => ADP. P1,P4-Bis(5'-adenosyl)tetraphosphate + H2O <=> 2 ADP (R00125, EC 3.6.1.41). Catalysed by bis(5'-nucleosyl)-tetraphosphatase (symmetrical): apaH (EOS98_18795).
- ATP => AMP. ATP + H2O <=> AMP + Diphosphate (R00087, EC 3.6.1.9). Catalysed by nucleoside triphosphate diphosphatase: EOS98_04715.
- ATP => 3',5'-Cyclic AMP. ATP <=> 3',5'-Cyclic AMP + Diphosphate (R00089, EC 4.6.1.1). Catalysed by adenylate cyclase, class 1: EOS98_22640.
- 3',5'-Cyclic AMP => AMP. 3',5'-Cyclic AMP + H2O <=> AMP (R00191, EC 3.1.4.53). Catalysed by 3',5'-cyclic-AMP phosphodiesterase: EOS98_03395.
- ATP => dATP. ATP + Formate <=> dATP + CO2 + H2O (R11634, EC 1.1.98.6). Catalysed by ribonucleoside-triphosphate reductase (formate): nrdD (EOS98_19975).
- GMP => IMP. IMP + Ammonia + NADP+ <=> GMP + NADPH + H+ (R01134, EC 1.7.1.7). Catalysed by GMP reductase: EOS98_18515.
- GMP <=> Guanosine. ATP + Guanosine <=> ADP + GMP (R01228, EC 2.7.1.73). Catalysed by inosine kinase: EOS98_16640.
- Guanine => GMP. GMP + Diphosphate <=> Guanine + 5-Phospho-alpha-D-ribose 1-diphosphate (R01229, EC 2.4.2.22, 2.4.2.8). Catalysed by hypoxanthine phosphoribosyltransferase: EOS98_18360; xanthine phosphoribosyltransferase: EOS98_17530.
- dGTP => dGMP. dGTP + H2O <=> dGMP + Diphosphate (R01855, EC 3.6.1.-). Catalysed by XTP/dITP diphosphohydrolase: EOS98_03850.
- dGMP <=> Deoxyguanosine. dGMP + H2O <=> Deoxyguanosine + Orthophosphate (R01968, EC 3.1.3.5, 3.1.3.89). Catalysed by 5'-nucleotidase: EOS98_15715; 5'/3'-nucleotidase: surE; 5'-deoxynucleotidase: EOS98_07370; 5'-nucleotidase / UDP-sugar diphosphatase: EOS98_16625.
- dGMP <=> dGDP. ATP + dGMP <=> ADP + dGDP (R02090, EC 2.7.4.8). Catalysed by guanylate kinase: EOS98_00525.
- N6-Succino-2-amino-2'-deoxyadenylate => dZMP. N6-Succino-2-amino-2'-deoxyadenylate <=> dZMP + Fumarate (R12851, EC 4.3.2.2). Catalysed by adenylosuccinate lyase: EOS98_13390.
- dZMP => dZDP. dZMP + ATP <=> dZDP + ADP (R12852, EC 2.7.4.8). Catalysed by guanylate kinase: EOS98_00525.
- dZDP => dZTP. dZDP + ATP <=> dZTP + ADP (R12853, EC 2.7.4.6). Catalysed by nucleoside-diphosphate kinase: EOS98_06320.
- Deoxyguanosine <=> Guanine. Deoxyguanosine + Orthophosphate <=> Guanine + 2-Deoxy-D-ribose 1-phosphate (R01969, EC 2.4.2.1). Catalysed by purine-nucleoside phosphorylase: xapA; purine-nucleoside phosphorylase: deoD.
- dGTP => Deoxyguanosine. dGTP + H2O <=> Deoxyguanosine + Triphosphate (R01856, EC 3.1.5.1). Catalysed by dGTPase: EOS98_18165.
- GTP => GMP. GTP + H2O <=> GMP + Diphosphate (R00426, EC 3.6.1.9). Catalysed by nucleoside triphosphate diphosphatase: EOS98_04715.
- GTP => Guanosine 3'-diphosphate 5'-triphosphate. ATP + GTP <=> AMP + Guanosine 3'-diphosphate 5'-triphosphate (R00429, EC 2.7.6.5). Catalysed by GTP pyrophosphokinase: EOS98_04660; GTP diphosphokinase / guanosine-3',5'-bis(diphosphate) 3'-diphosphatase: EOS98_00515.
- Guanosine 3'-diphosphate 5'-triphosphate <=> Guanosine 3',5'-bis(diphosphate). Guanosine 3'-diphosphate 5'-triphosphate + H2O <=> Guanosine 3',5'-bis(diphosphate) + Orthophosphate (R03409, EC 3.6.1.11, 3.6.1.40). Catalysed by exopolyphosphatase / guanosine-5'-triphosphate,3'-diphosphate pyrophosphatase: EOS98_22770, ppx (EOS98_06440).
- Guanosine 3',5'-bis(diphosphate) <=> GDP. Guanosine 3',5'-bis(diphosphate) + H2O <=> GDP + Diphosphate (R00336, EC 3.1.7.2). Catalysed by GTP diphosphokinase / guanosine-3',5'-bis(diphosphate) 3'-diphosphatase: EOS98_00515.
- GTP => 3',5'-Cyclic GMP. GTP <=> 3',5'-Cyclic GMP + Diphosphate (R00434, EC 4.6.1.1). Catalysed by adenylate cyclase, class 1: EOS98_22640.
- GTP => dGTP. GTP + Formate <=> dGTP + CO2 + H2O (R11633, EC 1.1.98.6). Catalysed by ribonucleoside-triphosphate reductase (formate): nrdD.
- ITP => IDP. ITP + H2O <=> IDP + Orthophosphate (R00719, EC 3.6.1.73). Catalysed by inosine/xanthosine triphosphatase: EOS98_19320.
- IDP <=> ITP. ATP + IDP <=> ADP + ITP (R00722, EC 2.7.4.6). Catalysed by nucleoside-diphosphate kinase: EOS98_06320.
- ITP => IMP. ITP + H2O <=> IMP + Diphosphate (R00720, EC 3.6.1.66). Catalysed by XTP/dITP diphosphohydrolase: EOS98_03850; nucleoside triphosphate diphosphatase: EOS98_04715.
- ADP-ribose => D-Ribose 5-phosphate. ADP-ribose + H2O <=> AMP + D-Ribose 5-phosphate (R01054, EC 3.6.1.13, 3.6.1.-). Catalysed by ADP-ribose diphosphatase: EOS98_03385; ADP compounds hydrolase: nudE (EOS98_01805).
- alpha-D-Ribose 1-phosphate <=> D-Ribose 5-phosphate (R01057, EC 5.4.2.2, 5.4.2.7). Catalysed by phosphoglucomutase: EOS98_15630; phosphopentomutase: deoB (EOS98_19405).
- XTP => Xanthosine 5'-phosphate. XTP + H2O <=> Xanthosine 5'-phosphate + Diphosphate (R02720, EC 3.6.1.66). Catalysed by XTP/dITP diphosphohydrolase: EOS98_03850.
- dIDP <=> dITP. ATP + dIDP <=> ADP + dITP (R03530, EC 2.7.4.6). Catalysed by nucleoside-diphosphate kinase: EOS98_06320.
- dITP => 2'-Deoxyinosine 5'-phosphate. dITP + H2O <=> 2'-Deoxyinosine 5'-phosphate + Diphosphate (R03531, EC 3.6.1.66). Catalysed by XTP/dITP diphosphohydrolase: EOS98_03850.
- 2',3'-Cyclic AMP => 3'-AMP. 2',3'-Cyclic AMP + H2O <=> 3'-AMP (R03537, EC 3.1.4.16). Catalysed by 2',3'-cyclic-nucleotide 2'-phosphodiesterase / 3'-nucleotidase: EOS98_20225.
- 3'-AMP => Adenosine. 3'-AMP + H2O <=> Adenosine + Orthophosphate (R01562, EC 3.1.3.6). Catalysed by 2',3'-cyclic-nucleotide 2'-phosphodiesterase / 3'-nucleotidase: EOS98_20225; 5'/3'-nucleotidase: surE.
- 2',3'-Cyclic GMP => Guanosine 3'-phosphate. 2',3'-Cyclic GMP + H2O <=> Guanosine 3'-phosphate (R05135, EC 3.1.4.16). Catalysed by 2',3'-cyclic-nucleotide 2'-phosphodiesterase / 3'-nucleotidase: EOS98_20225.
- Guanosine 3'-phosphate => Guanosine. Guanosine 3'-phosphate + H2O <=> Guanosine + Orthophosphate (R02148, EC 3.1.3.6). Catalysed by 2',3'-cyclic-nucleotide 2'-phosphodiesterase / 3'-nucleotidase: EOS98_20225; 5'/3'-nucleotidase: surE.
- Sulfate => Adenylyl sulfate. ATP + Sulfate <=> Diphosphate + Adenylyl sulfate (R00529, EC 2.7.7.4). Catalysed by sulfate adenylyltransferase subunit 1: cysN (EOS98_04825); sulfate adenylyltransferase subunit 2: EOS98_04820.
- Adenylyl sulfate => 3'-Phosphoadenylyl sulfate. ATP + Adenylyl sulfate <=> ADP + 3'-Phosphoadenylyl sulfate (R00509, EC 2.7.1.25). Catalysed by adenylylsulfate kinase: cysC (EOS98_04830).

Name of this pathway: Purine metabolism - Salmonella sp. SSDFZ69
KEGG pathway salz00230
Class: Metabolism > Nucleotide metabolism

[Modules complete in this genome]
- De novo purine biosynthesis, PRPP + glutamine => IMP (M00048)
- Adenine ribonucleotide biosynthesis, IMP => ADP,ATP (M00049)
- Guanine ribonucleotide biosynthesis, IMP => GDP,GTP (M00050)
- Deoxyribonucleotide biosynthesis, ADP/GDP/CDP/UDP => dATP/dGTP/dCTP/dUTP (M00053)
- PRPP biosynthesis, ribose-5P => PRPP (M00005)
